EMBL GEMs Aureimonas altamirensis DSM 21988: Histidine metabolism
Organism: Aureimonas altamirensis DSM 21988
16 reactions and 19 genes.
The model file names no subsystems; reactions are grouped by the subsystem or pathway that their identifiers have in BiGG, VMH, KEGG or MetaCyc, so a group may be only a fragment of its pathway.

reaction | equation | compartment | EC | gene rule | PMID
Allantoate amidinohydrolase  reversible | Allantoate + H2O <=> (-)-Ureidoglycolate + Urea | cytosol | 3.5.3.4 | - | -
Phosphoribosylpyrophosphate synthetase | ATP + Alpha-D-Ribose 5-phosphate <=> AMP + H+ + 5-Phospho-alpha-D-ribose 1-diphosphate | cytosol | 2.7.6.1 | WP_060604325.1 | -
ATP phosphoribosyltransferase | ATP + 5-Phospho-alpha-D-ribose 1-diphosphate => Diphosphate + 1-(5-Phosphoribosyl)-ATP | cytosol | 2.4.2.17 | WP_060605208.1 | -
Phosphoribosyl-ATP pyrophosphatase | H2O + 1-(5-Phosphoribosyl)-ATP => H+ + Diphosphate + 1-(5-Phosphoribosyl)-AMP | cytosol | 3.6.1.31 | WP_060610381.1 | -
Phosphoribosyl-AMP cyclohydrolase | H2O + 1-(5-Phosphoribosyl)-AMP => 1-(5-Phosphoribosyl)-5-[(5-phosphoribosylamino)methylideneamino]imidazole-4-carboxamide | cytosol | 3.5.4.19 | WP_060601248.1 or WP_060610381.1 | -
1-(5-phosphoribosyl)-5-[(5-phosphoribosylamino)methylideneamino)imidazole-4-carboxamide isomerase | 1-(5-Phosphoribosyl)-5-[(5-phosphoribosylamino)methylideneamino]imidazole-4-carboxamide <=> 5-[(5-phospho-1-deoxyribulos-1-ylamino)methylideneamino]-1-(5-phosphoribosyl)imidazole-4-carboxamide | cytosol | 5.3.1.16 | WP_060604577.1 or WP_060610373.1 | -
Imidazole-glycerol-3-phosphate synthase | L-Glutamine + 5-[(5-phospho-1-deoxyribulos-1-ylamino)methylideneamino]-1-(5-phosphoribosyl)imidazole-4-carboxamide => 5-Amino-1-(5-Phospho-D-ribosyl)imidazole-4-carboxamide + D-erythro-1-(Imidazol-4-yl)glycerol 3-phosphate + L-Glutamate + H+ | cytosol | 4.1.3.- | WP_060610371.1 and WP_060610376.1 | -
Imidazoleglycerol-phosphate dehydratase | D-erythro-1-(Imidazol-4-yl)glycerol 3-phosphate => H2O + 3-(Imidazol-4-yl)-2-oxopropyl phosphate | cytosol | 4.2.1.19 | WP_060610365.1 | -
Histidinol-phosphate transaminase | L-Glutamate + 3-(Imidazol-4-yl)-2-oxopropyl phosphate => 2-Oxoglutarate + L-Histidinol phosphate | cytosol | 2.6.1.9 | WP_060600564.1 | -
Histidinol-phosphatase | H2O + L-Histidinol phosphate => L-Histidinol + Phosphate | cytosol | 3.1.3.15 | WP_060603108.1 | -
Histidinol dehydrogenase | H2O + L-Histidinol + 2 Nicotinamide adenine dinucleotide => 3 H+ + L-Histidine + 2 Nicotinamide adenine dinucleotide - reduced | cytosol | 1.1.1.23 | WP_060599904.1 or WP_060600340.1 or WP_060608356.1 | -
Histidase r | L-Histidine => Ammonium + Urocanate | cytosol | 4.3.1.3 | WP_060609683.1 | -
Urocanase | H2O + Urocanate => 4-Imidazolone-5-propanoate | cytosol | 4.2.1.49 | WP_060609689.1 | -
Imidazolonepropionase | H2O + 4-Imidazolone-5-propanoate => H+ + N-Formimidoyl-L-glutamate | cytosol | 3.5.2.7 | WP_073469462.1 | -
FORGLUIH | 2 H+ + H2O + N-Formimidoyl-L-glutamate => Ammonia + N-Formyl-L-glutamate | cytosol | 3.5.3.13 | WP_060609680.1 | -
N-Formyl-L-glutamate amidohydrolase | H2O + N-Formyl-L-glutamate => Formate + L-Glutamate + 2 H+ | cytosol | 3.5.1.68 | WP_060609686.1 | -

Genes: WP_060605208.1, WP_060609680.1, WP_060609683.1, WP_060599904.1, WP_060600340.1, WP_060608356.1, WP_060603108.1, WP_060600564.1, WP_060610371.1, WP_060610376.1, WP_060610365.1, WP_073469462.1, WP_060609686.1, WP_060601248.1, WP_060610381.1, WP_060604577.1, WP_060610373.1, WP_060604325.1, WP_060609689.1